Methane metabolism - Campylobacter vulpis
KEGG pathway cvu00680
Organism: Campylobacter vulpis (Prokaryotes > Bacteria > Campylobacterota > Campylobacter)
The steps and any description are KEGG's general ones. This genome's genes are matched to them by orthology.
Only part of this genome's gene assignments is listed here.
Class: Metabolism > Energy metabolism

Methane is metabolized principally by methanotrophs and methanogens in the global carbon cycle. Methanotrophs consume methane as the only source of carbon, while methanogens produce methane as a metabolic byproduct. Methylotrophs, which are microorganisms that can obtain energy for growth by oxidizing one-carbon compounds, such as methanol and methane, are situated between methanotrophs and methanogens. Methanogens can obtain energy for growth by converting a limited number of substrates to methane under anaerobic conditions. Three types of methanogenic pathways are known: CO2 to methane, methanol to methane, and acetate to methane. Methanogens use 2-mercaptoethanesulfonate (CoM; coenzyme M) as the terminal methyl carrier in methanogenesis and have four enzymes for CoM biosynthesis. Coenzyme B-Coenzyme M heterodisulfide reductase (Hdr), requiring for the final reaction steps of methanogenic pathway, is divided into two types: cytoplasmic HdrABC in most methanogens and membrane-bound HdrED in Methanosarcina species. In methanotrophs and methyltrophs methane is oxidized to form formaldehyde, which is at the diverging point for further oxidation to CO2 for energy source and assimilation for biosynthesis. There are three pathways that convert formaldehyde to C2 or C3 compounds: serine pathway, ribulose monophosphate pathway, and xylulose monophosphate pathway. The first two pathways are found in prokaryotes and the third is found in yeast. As a special case of methylotrophs, various amines can be used as carbon sources in trimethylamine metabolism.

Serine biosynthesis, glycerate-3P => serine (module M00020, complete in this genome)
1. 3-Phospho-D-glycerate => 3-Phosphonooxypyruvate. 3-Phospho-D-glycerate + NAD+ <=> 3-Phosphonooxypyruvate + NADH + H+ (R01513, EC 1.1.1.95). Catalysed by D-3-phosphoglycerate dehydrogenase / 2-oxoglutarate reductase: serA (CVULP_0647).
2. 3-Phosphonooxypyruvate => O-Phospho-L-serine. O-Phospho-L-serine + 2-Oxoglutarate <=> 3-Phosphonooxypyruvate + L-Glutamate (R04173, EC 2.6.1.52). Catalysed by phosphoserine aminotransferase: serC (CVULP_0541).
3. O-Phospho-L-serine => L-Serine. O-Phospho-L-serine + H2O <=> L-Serine + Orthophosphate (R00582, EC 3.1.3.3). Catalysed by phosphoserine phosphatase: serB (CVULP_1136).

Formaldehyde assimilation, xylulose monophosphate pathway (module M00344, partly present)
1. Formaldehyde => Glycerone. Reaction R01440.
2. Glycerone => Glycerone phosphate. Reaction R01011.
3. Glycerone phosphate <=> D-Fructose 1,6-bisphosphate. D-Fructose 1,6-bisphosphate <=> Glycerone phosphate + D-Glyceraldehyde 3-phosphate (R01068, EC 4.1.2.13). Catalysed by fructose-bisphosphate aldolase, class II: fbaA (CVULP_1369).
4. D-Fructose 1,6-bisphosphate => D-Fructose 6-phosphate. D-Fructose 1,6-bisphosphate + H2O <=> D-Fructose 6-phosphate + Orthophosphate (R00762, EC 3.1.3.11). Catalysed by fructose-1,6-bisphosphatase I: fbp (CVULP_0862).

Further reactions
  Glycine => L-Serine. 5,10-Methylenetetrahydrofolate + Glycine + H2O <=> Tetrahydrofolate + L-Serine (R00945, EC 2.1.2.1). Catalysed by glycine hydroxymethyltransferase: glyA (CVULP_0585).
  2-Phospho-D-glycerate <=> Phosphoenolpyruvate. 2-Phospho-D-glycerate <=> Phosphoenolpyruvate + H2O (R00658, EC 4.2.1.11). Catalysed by enolase 1/2/3: eno (CVULP_1588).
  Oxaloacetate => (S)-Malate. (S)-Malate + NAD+ <=> Oxaloacetate + NADH + H+ (R00342, EC 1.1.1.37). Catalysed by malate dehydrogenase: mdh (CVULP_0853).
  Acetate <=> Acetyl phosphate. ATP + Acetate <=> ADP + Acetyl phosphate (R00315, EC 2.7.2.1). Catalysed by acetate kinase: ackA (CVULP_0747).
  Acetyl phosphate <=> Acetyl-CoA. Acetyl-CoA + Orthophosphate <=> CoA + Acetyl phosphate (R00230, EC 2.3.1.8). Catalysed by phosphate acetyltransferase: pta (CVULP_0748).
  Acetate <=> Acetyl-CoA. ATP + Acetate + CoA <=> AMP + Diphosphate + Acetyl-CoA (R00235, EC 6.2.1.1). Catalysed by acetyl-CoA synthetase: acs (CVULP_0361).
  (2R)-3-Sulfolactate => 3-Sulfopyruvate. (2R)-3-Sulfolactate + NAD+ <=> 3-Sulfopyruvate + NADH + H+ (R07136, EC 1.1.1.37). Catalysed by malate dehydrogenase: mdh.
  L-Serine => 5,10-Methylenetetrahydromethanopterin. L-Serine + 5,6,7,8-Tetrahydromethanopterin <=> 5,10-Methylenetetrahydromethanopterin + Glycine + H2O (R09099, EC 2.1.2.1). Catalysed by glycine hydroxymethyltransferase: glyA.
  2-Phospho-D-glycerate <=> 3-Phospho-D-glycerate (R01518, EC 5.4.2.12). Catalysed by 2,3-bisphosphoglycerate-independent phosphoglycerate mutase: pgm (CVULP_0609).
  Formate => CO2. Formate + NAD+ <=> H+ + CO2 + NADH (R00519, EC 1.17.1.9). Catalysed by formate dehydrogenase major subunit: fdhA (CVULP_1521); formate dehydrogenase subunit gamma: fdhC (CVULP_1519).

Modules complete in this genome
  Serine biosynthesis, glycerate-3P => serine (M00020)
